MapMan bin: Vesicle trafficking > target membrane tethering > TRAPP (Trafficking-Protein-Particle) complexes
Species: Cyanidioschyzon merolae
Database: MapMan bin assignment (Mercator4 X4, Ensembl Plants 39)
Identifier: 22.7.7
Parent bin: Vesicle trafficking > target membrane tethering
Child terms with annotated genes: Vesicle trafficking > target membrane tethering > TRAPP (Trafficking-Protein-Particle) complexes > TRAPP-I/II/III complex-shared components (5)

Vesicle trafficking > target membrane tethering > TRAPP (Trafficking-Protein-Particle) complexes > TRAPP-I/II/III complex-shared components (5):
CYME_CMG085C CYME_CML280C CYME_CMN321C CYME_CMS324C CYME_CMT551C
